# Lipoic acid metabolism - Microbulbifer bruguierae
KEGG pathway mbrg00785
Organism: Microbulbifer bruguierae (Prokaryotes > Bacteria > other Gammaproteobacteria > Microbulbifer)
Genes are placed on KEGG's reference pathway by orthology. The organism may not use every step.
Class: Metabolism > Metabolism of cofactors and vitamins

## Pyruvate oxidation, pyruvate => acetyl-CoA (module M00307, complete in this genome)
(1) Pyruvate + Thiamin diphosphate => 2-(alpha-Hydroxyethyl)thiamine diphosphate. Pyruvate + Thiamin diphosphate <=> 2-(alpha-Hydroxyethyl)thiamine diphosphate + CO2 (R00014, EC 1.2.4.1). Catalysed by pyruvate dehydrogenase E1 component: aceE (PVT68_07055).
(2) 2-(alpha-Hydroxyethyl)thiamine diphosphate + Enzyme N6-(lipoyl)lysine <=> [Dihydrolipoyllysine-residue acetyltransferase] S-acetyldihydrolipoyllysine + Thiamin diphosphate (R03270, EC 1.2.4.1). Catalysed by pyruvate dehydrogenase E1 component: aceE.
(3) [Dihydrolipoyllysine-residue acetyltransferase] S-acetyldihydrolipoyllysine => Acetyl-CoA + Enzyme N6-(dihydrolipoyl)lysine. Acetyl-CoA + Enzyme N6-(dihydrolipoyl)lysine <=> CoA + [Dihydrolipoyllysine-residue acetyltransferase] S-acetyldihydrolipoyllysine (R02569, EC 2.3.1.12). Catalysed by pyruvate dehydrogenase E2 component (dihydrolipoyllysine-residue acetyltransferase): aceF (PVT68_07050).
Alternative to steps 1-3: Pyruvate => Acetyl-CoA. Pyruvate + CoA + NAD+ <=> Acetyl-CoA + CO2 + NADH + H+ (R00209, EC 1.2.1.104). Catalysed by pyruvate dehydrogenase E1 component: aceE; dihydrolipoyl dehydrogenase: lpdA (PVT68_17385); pyruvate dehydrogenase E2 component (dihydrolipoyllysine-residue acetyltransferase): aceF.
(4) Enzyme N6-(dihydrolipoyl)lysine <=> Enzyme N6-(lipoyl)lysine. Enzyme N6-(dihydrolipoyl)lysine + NAD+ <=> Enzyme N6-(lipoyl)lysine + NADH + H+ (R07618, EC 1.8.1.4). Catalysed by dihydrolipoyl dehydrogenase: lpdA.

## Lipoic acid biosynthesis, plants and bacteria, octanoyl-ACP => dihydrolipoyl-E2/H (module M00881, complete in this genome)
(1) Octanoyl-[acp] => [Lipoyl-carrier protein E2]-N6-octanoyl-L-lysine. Octanoyl-[acp] + Lipoyl-carrier protein E2 <=> [Lipoyl-carrier protein E2]-N6-octanoyl-L-lysine + Acyl-carrier protein (R12427, EC 2.3.1.181). Catalysed by lipoyl(octanoyl) transferase: lipB (PVT68_17175).
(2) [Lipoyl-carrier protein E2]-N6-octanoyl-L-lysine => Enzyme N6-(dihydrolipoyl)lysine. [Lipoyl-carrier protein E2]-N6-octanoyl-L-lysine + [Fe-S] cluster scaffold protein carrying a [4Fe-4S]2+ cluster + 2 S-Adenosyl-L-methionine + 2 Reduced [2Fe-2S] ferredoxin + 8 H+ <=> Enzyme N6-(dihydrolipoyl)lysine + [Fe-S] cluster scaffold protein + 2 Hydrogen sulfide + 4 Fe2+ + 2 L-Methionine + 2 5'-Deoxyadenosine + 2 Oxidized [2Fe-2S] ferredoxin (R12423, EC 2.8.1.8). Catalysed by lipoyl synthase: lipA (PVT68_17180).
(3) From the substrate of step 1: Octanoyl-[acp] => [Glycine cleavage system H]-N6-octanoyl-L-lysine. Octanoyl-[acp] + Glycine cleavage system H <=> [Glycine cleavage system H]-N6-octanoyl-L-lysine + Acyl-carrier protein (R12428, EC 2.3.1.181). Catalysed by lipoyl(octanoyl) transferase: lipB.
(4) [Glycine cleavage system H]-N6-octanoyl-L-lysine => Dihydrolipoylprotein. [Glycine cleavage system H]-N6-octanoyl-L-lysine + [Fe-S] cluster scaffold protein carrying a [4Fe-4S]2+ cluster + 2 S-Adenosyl-L-methionine + 2 Reduced [2Fe-2S] ferredoxin + 8 H+ <=> Dihydrolipoylprotein + [Fe-S] cluster scaffold protein + 2 Hydrogen sulfide + 4 Fe2+ + 2 L-Methionine + 2 5'-Deoxyadenosine + 2 Oxidized [2Fe-2S] ferredoxin (R12424, EC 2.8.1.8). Catalysed by lipoyl synthase: lipA.

## Glycine cleavage system (module M00621, complete in this genome)
(1) Glycine + Lipoylprotein <=> [Protein]-S8-aminomethyldihydrolipoyllysine + CO2 (R03425, EC 1.4.4.2). Catalysed by glycine cleavage system P protein (glycine dehydrogenase): gcvP (PVT68_16825).
(2) [Protein]-S8-aminomethyldihydrolipoyllysine + Tetrahydrofolate <=> Dihydrolipoylprotein + 5,10-Methylenetetrahydrofolate + Ammonia (R04125, EC 2.1.2.10). Catalysed by glycine cleavage system T protein (aminomethyltransferase): gcvT (PVT68_14355).
(3) Dihydrolipoylprotein <=> Lipoylprotein. Dihydrolipoylprotein + NAD+ <=> Lipoylprotein + NADH + H+ (R03815, EC 1.8.1.4). Catalysed by dihydrolipoyl dehydrogenase: lpdA.
(4) From the substrate of step 2: Glycine + Tetrahydrofolate => Ammonia + 5,10-Methylenetetrahydrofolate. Glycine + Tetrahydrofolate + NAD+ <=> 5,10-Methylenetetrahydrofolate + Ammonia + CO2 + NADH + H+ (R01221, EC 1.4.1.27). Catalysed by glycine cleavage system P protein (glycine dehydrogenase): gcvP; dihydrolipoyl dehydrogenase: lpdA; glycine cleavage system T protein (aminomethyltransferase): gcvT; glycine cleavage system H protein: gcvH (PVT68_14360).

## Further reactions
Links Enzyme N6-(dihydrolipoyl)lysine + 2-Methylpropanoyl-CoA and [Dihydrolipoyllysine-residue (2-methylpropanoyl)transferase] S-(2-methylpropanoyl)dihydrolipoyllysine. 2-Methylpropanoyl-CoA + Enzyme N6-(dihydrolipoyl)lysine <=> CoA + [Dihydrolipoyllysine-residue (2-methylpropanoyl)transferase] S-(2-methylpropanoyl)dihydrolipoyllysine (R02662, EC 2.3.1.168). Catalysed by 2-oxoisovalerate dehydrogenase E2 component (dihydrolipoyl transacylase): PVT68_11485.
Links Enzyme N6-(dihydrolipoyl)lysine + (S)-2-Methylbutanoyl-CoA and [Dihydrolipoyllysine-residue (2-methylpropanoyl)transferase] S-(2-methylbutanoyl)dihydrolipoyllysine. (S)-2-Methylbutanoyl-CoA + Enzyme N6-(dihydrolipoyl)lysine <=> CoA + [Dihydrolipoyllysine-residue (2-methylpropanoyl)transferase] S-(2-methylbutanoyl)dihydrolipoyllysine (R03174, EC 2.3.1.168). Catalysed by 2-oxoisovalerate dehydrogenase E2 component (dihydrolipoyl transacylase): PVT68_11485.
Links Enzyme N6-(dihydrolipoyl)lysine + 3-Methylbutanoyl-CoA and [Dihydrolipoyllysine-residue (2-methylpropanoyl)transferase] S-(3-methylbutanoyl)dihydrolipoyllysine. 3-Methylbutanoyl-CoA + Enzyme N6-(dihydrolipoyl)lysine <=> CoA + [Dihydrolipoyllysine-residue (2-methylpropanoyl)transferase] S-(3-methylbutanoyl)dihydrolipoyllysine (R04097, EC 2.3.1.168). Catalysed by 2-oxoisovalerate dehydrogenase E2 component (dihydrolipoyl transacylase): PVT68_11485.
2-Oxoglutarate + Thiamin diphosphate => 3-Carboxy-1-hydroxypropyl-ThPP. 2-Oxoglutarate + Thiamin diphosphate <=> 3-Carboxy-1-hydroxypropyl-ThPP + CO2 (R00621, EC 1.2.4.2). Catalysed by 2-oxoglutarate dehydrogenase E1 component: PVT68_17375.
3-Carboxy-1-hydroxypropyl-ThPP + Enzyme N6-(lipoyl)lysine <=> [Dihydrolipoyllysine-residue succinyltransferase] S-succinyldihydrolipoyllysine + Thiamin diphosphate (R03316, EC 1.2.4.2). Catalysed by 2-oxoglutarate dehydrogenase E1 component: PVT68_17375.
Links Thiamin diphosphate + 3-Methyl-2-oxobutanoic acid and 2-Methyl-1-hydroxypropyl-ThPP. 3-Methyl-2-oxobutanoic acid + Thiamin diphosphate <=> 2-Methyl-1-hydroxypropyl-ThPP + CO2 (R07599, EC 1.2.4.4). Catalysed by 2-oxoisovalerate dehydrogenase E1 component subunit alpha: pdhA (PVT68_11475); 2-oxoisovalerate dehydrogenase E1 component subunit beta: PVT68_11480.
Links 2-Methyl-1-hydroxypropyl-ThPP + Enzyme N6-(lipoyl)lysine and Thiamin diphosphate + [Dihydrolipoyllysine-residue (2-methylpropanoyl)transferase] S-(2-methylpropanoyl)dihydrolipoyllysine. 2-Methyl-1-hydroxypropyl-ThPP + Enzyme N6-(lipoyl)lysine <=> [Dihydrolipoyllysine-residue (2-methylpropanoyl)transferase] S-(2-methylpropanoyl)dihydrolipoyllysine + Thiamin diphosphate (R07600, EC 1.2.4.4). Catalysed by 2-oxoisovalerate dehydrogenase E1 component subunit alpha: pdhA; 2-oxoisovalerate dehydrogenase E1 component subunit beta: PVT68_11480.
Links Thiamin diphosphate + 4-Methyl-2-oxopentanoate and 3-Methyl-1-hydroxybutyl-ThPP. 4-Methyl-2-oxopentanoate + Thiamin diphosphate <=> 3-Methyl-1-hydroxybutyl-ThPP + CO2 (R07601, EC 1.2.4.4). Catalysed by 2-oxoisovalerate dehydrogenase E1 component subunit alpha: pdhA; 2-oxoisovalerate dehydrogenase E1 component subunit beta: PVT68_11480.
Links 3-Methyl-1-hydroxybutyl-ThPP + Enzyme N6-(lipoyl)lysine and Thiamin diphosphate + [Dihydrolipoyllysine-residue (2-methylpropanoyl)transferase] S-(3-methylbutanoyl)dihydrolipoyllysine. 3-Methyl-1-hydroxybutyl-ThPP + Enzyme N6-(lipoyl)lysine <=> [Dihydrolipoyllysine-residue (2-methylpropanoyl)transferase] S-(3-methylbutanoyl)dihydrolipoyllysine + Thiamin diphosphate (R07602, EC 1.2.4.4). Catalysed by 2-oxoisovalerate dehydrogenase E1 component subunit alpha: pdhA; 2-oxoisovalerate dehydrogenase E1 component subunit beta: PVT68_11480.
Links Thiamin diphosphate + (S)-3-Methyl-2-oxopentanoic acid and 2-Methyl-1-hydroxybutyl-ThPP. (S)-3-Methyl-2-oxopentanoic acid + Thiamin diphosphate <=> 2-Methyl-1-hydroxybutyl-ThPP + CO2 (R07603, EC 1.2.4.4). Catalysed by 2-oxoisovalerate dehydrogenase E1 component subunit alpha: pdhA; 2-oxoisovalerate dehydrogenase E1 component subunit beta: PVT68_11480.
Links 2-Methyl-1-hydroxybutyl-ThPP + Enzyme N6-(lipoyl)lysine and Thiamin diphosphate + [Dihydrolipoyllysine-residue (2-methylpropanoyl)transferase] S-(2-methylbutanoyl)dihydrolipoyllysine. 2-Methyl-1-hydroxybutyl-ThPP + Enzyme N6-(lipoyl)lysine <=> [Dihydrolipoyllysine-residue (2-methylpropanoyl)transferase] S-(2-methylbutanoyl)dihydrolipoyllysine + Thiamin diphosphate (R07604, EC 1.2.4.4). Catalysed by 2-oxoisovalerate dehydrogenase E1 component subunit alpha: pdhA; 2-oxoisovalerate dehydrogenase E1 component subunit beta: PVT68_11480.
[Dihydrolipoyllysine-residue succinyltransferase] S-glutaryldihydrolipoyllysine => Enzyme N6-(dihydrolipoyl)lysine + Glutaryl-CoA. Glutaryl-CoA + Enzyme N6-(dihydrolipoyl)lysine <=> CoA + [Dihydrolipoyllysine-residue succinyltransferase] S-glutaryldihydrolipoyllysine (R02571, EC 2.3.1.61). Catalysed by 2-oxoglutarate dehydrogenase E2 component (dihydrolipoamide succinyltransferase): odhB (PVT68_17380).
[Dihydrolipoyllysine-residue succinyltransferase] S-succinyldihydrolipoyllysine => Succinyl-CoA + Enzyme N6-(dihydrolipoyl)lysine. Succinyl-CoA + Enzyme N6-(dihydrolipoyl)lysine <=> CoA + [Dihydrolipoyllysine-residue succinyltransferase] S-succinyldihydrolipoyllysine (R02570, EC 2.3.1.61). Catalysed by 2-oxoglutarate dehydrogenase E2 component (dihydrolipoamide succinyltransferase): odhB.

## Modules complete in this genome
Glycine cleavage system (M00621)
Pyruvate oxidation, pyruvate => acetyl-CoA (M00307)
Lipoic acid biosynthesis, plants and bacteria, octanoyl-ACP => dihydrolipoyl-E2/H (M00881)
